AGER
Organism: Callithrix jacchus

Ligands in cell-cell communication lists:
1. APP: listed by ConnectomeDB2025; inferred from the human pair; PMID 8751438
2. ENSCJAG00000005835: listed by ConnectomeDB2025; inferred from the human pair; PMID 22783409
3. HMGB1 (High mobility group protein B1): listed by ConnectomeDB2025; inferred from the human pair; PMID 7592757
4. ITGAX: listed by ConnectomeDB2025; inferred from the human pair; PMID 14623906
5. ITGB2: listed by ConnectomeDB2025; inferred from the human pair; PMID 14623906
6. S100A1: listed by ConnectomeDB2025; inferred from the human pair; PMID 29444082
7. S100A4: listed by ConnectomeDB2025; inferred from the human pair; PMID 16948116
8. S100A8: listed by ConnectomeDB2025; inferred from the human pair; PMID 28504650
9. S100A9: listed by ConnectomeDB2025; inferred from the human pair; PMID 28504650